# Protein degradation > 26S proteasome > regulatory particle > non-ATPase subunits > RPN9 regulatory component

Organism: Galdieria sulphuraria
Source: MapMan bin assignment (Mercator4 X4, Ensembl Plants 39)

Genes assigned to this bin (1):
- Gasu_05640 (26S proteasome regulatory subunit N9)

Identifier: 19.2.2.2.8
Parent bin: Protein degradation > 26S proteasome > regulatory particle > non-ATPase subunits
